FIS1
Organism: Homo sapiens
Modification: phosphorylation
Evidence: text mining, prediction, high-throughput screens or automatic expansion of pathway diagrams; not curated as such by hand; the effect may be indirect
Protein name: Mitochondrial fission 1 protein

Proteins and sites reported downstream:
1. FIS1: Tyr38 [REACH]; Tyr87 [REACH]